Pathway: Naphthalene degradation - Halorubrum lacusprofundi
KEGG pathway hla00626
Organism: Halorubrum lacusprofundi (Prokaryotes > Archaea > Methanobacteriota > Halorubrum)
The steps and any description are KEGG's general ones. This genome's genes are matched to them by orthology.
Class: Metabolism > Xenobiotics biodegradation and metabolism

## Reactions
- 1-Hydroxymethylnaphthalene => 1-Naphthaldehyde. 1-Hydroxymethylnaphthalene + NAD+ <=> 1-Naphthaldehyde + NADH + H+ (R06917, EC 1.1.1.1). Catalysed by alcohol dehydrogenase: Hlac_1808, Hlac_3048; alcohol dehydrogenase, propanol-preferring: Hlac_0730.
- (2-Naphthyl)methanol => 2-Naphthaldehyde. (2-Naphthyl)methanol + NAD+ <=> 2-Naphthaldehyde + NADH + H+ (R06927, EC 1.1.1.1). Catalysed by alcohol dehydrogenase: Hlac_1808, Hlac_3048; alcohol dehydrogenase, propanol-preferring: Hlac_0730.
